Path2Models BMID000000140496: Drug metabolism - other enzymes
Organism: Ciona intestinalis
23 reactions and 22 genes.
The model assigns no subsystems; reactions are grouped by the KEGG pathway of their KEGG reaction, so a group may be only a fragment of its pathway. Arrows are two-way because the pipeline did not curate directions.

- H(+) + 6-methylthiopurine + S-adenosyl-L-homocysteine <=> purine-6-thiol + S-adenosyl-L-methionine in the intracellular. S-Adenosyl-L-methionine:thiopurine S-methyltransferase (EC 2.1.1.67), encoded by LOC100181136.
- purine-6-thiol + 5-phosphoribosyl diphosphate <=> diphosphate(3-) + 6-Thioinosine 5'-monophosphate in the intracellular. 6-thioinosine 5'-monophosphate:diphosphate phospho-D-ribosyltransferase (EC 2.4.2.8), encoded by LOC100181600.
- H(+) + S-adenosyl-L-homocysteine + 6-Methylthioinosine-5'-monophosphate <=> S-adenosyl-L-methionine + 6-Thioinosine 5'-monophosphate in the intracellular. S-adenosyl-L-methionine:6-thioinosine 5'-monophosphate S-methyltransferase (EC 2.1.1.67), encoded by LOC100181136.
- H2O + 6-Thioinosine-5'-triphosphate <=> H(+) + diphosphate(3-) + 6-Thioinosine 5'-monophosphate in the intracellular. inosine triphosphate pyrophosphatase (EC 3.6.1.19), encoded by LOC100180887.
- H2O + NAD(+) + 6-Thioinosine 5'-monophosphate <=> H(+) + NADH(2-) + 6-Thioxanthine 5'-monophosphate in the intracellular. 6-thioinosine 5'-monophosphate:NAD+ oxidoreductase (EC 1.1.1.205), encoded by LOC100178866.
- H2O + ATP + L-glutamine zwitterion + 6-Thioxanthine 5'-monophosphate <=> 2 H(+) + diphosphate(3-) + AMP + L-glutamate + 6-Thioguanosine monophosphate in the intracellular. 6-thioxanthine 5'-monophosphate:L-glutamine amido-ligase (AMP-forming) (EC 6.3.5.2), encoded by LOC100176897.
- H(+) + S-adenosyl-L-homocysteine + 6-Methylthioguanosine monophosphate <=> S-adenosyl-L-methionine + 6-Thioguanosine monophosphate in the intracellular. S-adenosyl-L-methionine:6-thioguanosine monophosphate S-methyltransferase (EC 2.1.1.67), encoded by LOC100181136.
- diphosphate(3-) + 6-Thioguanosine monophosphate <=> Thioguanine + 5-phosphoribosyl diphosphate in the intracellular. 6-thioguanosine monophosphate:diphosphate phospho-D-ribosyltransferase (EC 2.4.2.8), encoded by LOC100181600.
- 6-methylthiopurine + 5-phosphoribosyl diphosphate <=> diphosphate(3-) + 6-Methylthioinosine-5'-monophosphate in the intracellular. 6-methylthiopurine 5'-monophosphate ribonucleotide:diphosphate phospho-D-ribosyltransferase (EC 2.4.2.8), encoded by LOC100181600.
- 5-phosphoribosyl diphosphate + 5-FU <=> diphosphate(3-) + 5-Fluorouridine monophosphate in the intracellular. 5-fluorouridine monophosphate:diphosphate phospho-alpha-D-ribosyl-transferase (EC 2.4.2.10, 2.4.2.9), encoded by LOC100180443.
- ATP + 5-fluorouridine <=> ADP + 5-Fluorouridine monophosphate in the intracellular. ATP:5-fluorouridine 5'-phosphotransferase (EC 2.7.1.48), encoded by LOC100180527 or LOC100186604.
- 2 hydrogen peroxide + 6-Thiourate <=> purine-6-thiol + 2 H2O + 2 dioxygen in the intracellular. 6-mercaptopurin:oxygen oxidoreductase (EC 1.17.3.2), encoded by 100175049 or LOC100181350.
- glutaraldehyde + 2 H2O + 2 an oxidized flavoprotein + NPC <=> 2 a reduced flavoprotein + 2 dioxygen + Irinotecan in the intracellular. R08257 (EC 1.14.14.1), encoded by LOC108949285 or LOC100182809 or LOC100179600.
- APC <=> Irinotecan in the intracellular. R08256 (EC 1.14.14.1), encoded by LOC108949285 or LOC100182809 or LOC100179600.
- H2O + Irinotecan <=> SN-38 + 1,4'-Bipiperidine-1'-carboxylic acid in the intracellular. R08255 (EC 3.1.1.1), encoded by LOC100177230 or LOC100177811.
- H2O + SN-38G <=> D-glucopyranuronate + SN-38 in the intracellular. SN38 glucuronide glucuronosohydrolase (EC 3.2.1.31), encoded by 100179958.
- H2O + NPC <=> H(+) + 4-Amino-1-piperidinecarboxylic acid + SN-38 in the intracellular. R08258 (EC 3.1.1.1), encoded by LOC100177230 or LOC100177811.
- 5-fluorouridine + phosphate <=> alpha-D-ribose 1-phosphate(2-) + 5-FU in the intracellular. 5-fluorouridine:phosphate alpha-D-ribosyltransferase (EC 2.4.2.3), encoded by LOC100184518.
- H(+) + NADPH + 5-FU <=> NADP(+) + 5,6-Dihydro-5-fluorouracil in the intracellular. 5,6-dihydro-5-fluorouracil:NADP+ 5-oxidoreductase (EC 1.3.1.1, 1.3.1.2), encoded by LOC100175681.
- 2 H(+) + H2O + 2-Fluoro-3-ureidopropionic acid <=> alpha-Fluoro-beta-alanine + CO(2) + NH4(+) in the intracellular. alpha-fluoro-beta-ureidopropionic acid amidohydrolase (EC 3.5.1.6), encoded by LOC100187207.
- H2O + capecitabine <=> pentan-1-ol + CO(2) + 5'-Deoxy-5-fluorocytidine in the intracellular. capecitabine hydrolase (EC 3.1.1.1), encoded by LOC100177230 or LOC100177811.
- H(+) + H2O + 5'-Deoxy-5-fluorocytidine <=> NH4(+) + 5'-Deoxy-5-fluorouridine in the intracellular. 5'-deoxy-5-fluorocytidine aminohydrolase (EC 3.5.4.5), encoded by LOC100178048 or 100178000.
- H(+) + F-dUMP + ADP <=> ATP + 5-fluoro-2'-deoxyuridine in the intracellular. ATP:5-fluorodeoxyuridine 5'-phosphotransferase (EC 2.7.1.21), encoded by LOC100182994.